Arginine and proline metabolism in Actinomadura mexicana DSM 44485
Subsystem of EMBL GEMs Actinomadura mexicana DSM 44485, a genome-scale metabolic model of Actinomadura mexicana DSM 44485. It holds 35 reactions and 40 genes.
The model file names no subsystems; reactions are grouped by the subsystem or pathway that their identifiers have in BiGG, VMH, KEGG or MetaCyc, so a group may be only a fragment of its pathway.

reaction | equation | compartment | EC | gene rule | PMID
ACODA: Acetylornithine deacetylase | N2-Acetyl-L-ornithine + H2O => Acetate + Ornithine | cytosol | 3.5.1.16 | WP_089316339.1 | -
OCBT: Ornithine carbamoyltransferase | Carbamoyl phosphate + Ornithine <=> L-Citrulline + H+ + Phosphate | cytosol | 2.1.3.3 | WP_089313332.1 or WP_089316333.1 | -
ARGSS: Argininosuccinate synthase | L-Aspartate + ATP + L-Citrulline => AMP + N(omega)-(L-Arginino)succinate + H+ + Diphosphate | cytosol | 6.3.4.5 | WP_089316699.1 | -
ARGSL: Argininosuccinate lyase | N(omega)-(L-Arginino)succinate <=> L-Arginine + Fumarate | cytosol | 4.3.2.1 | WP_089316334.1 or WP_089316699.1 | -
ORNCD: Ornithine cyclodeaminase | Ornithine => Ammonium + L-Proline | cytosol | 4.3.1.12 | WP_089313825.1 or WP_089314559.1 or WP_089315259.1 or WP_089315849.1 | -
PROD2: Proline dehydrogenase | FAD + L-Proline => 1-Pyrroline-5-carboxylate + FADH2 + H+ | cytosol | 1.5.99.8 | WP_089310245.1 or WP_089315543.1 | -
P5CD: 1-pyrroline-5-carboxylate dehydrogenase | 1-Pyrroline-5-carboxylate + 2 H2O + NAD+ => L-Glutamate + H+ + NADH | cytosol | 1.5.1.12 | WP_089310245.1 or WP_089314413.1 | -
ACGS: N-acetylglutamate synthase | Acetyl-CoA + L-Glutamate => N-Acetyl-L-glutamate + CoA + H+ | cytosol | 2.3.1.1 | WP_089316331.1 or WP_089316902.1 | -
ACGK: Acetylglutamate kinase | N-Acetyl-L-glutamate + ATP => N-Acetyl-L-glutamyl 5-phosphate + ADP | cytosol | 2.7.2.8 | WP_089316350.1 | -
AGPR: N-acetyl-g-glutamyl-phosphate reductase | N-Acetyl-L-glutamate 5-semialdehyde + NADP+ + Phosphate <=> N-Acetyl-L-glutamyl 5-phosphate + H+ + NADPH | cytosol | 1.2.1.38 | WP_089316349.1 | -
ACOTA: Acetylornithine transaminase | N2-Acetyl-L-ornithine + 2-Oxoglutarate <=> N-Acetyl-L-glutamate 5-semialdehyde + L-Glutamate | cytosol | 2.6.1.11 | WP_089316332.1 | -
NACODA: N-acetylornithine deacetylase | N-Acetyl-L-glutamate 5-semialdehyde + H2O => Acetate + L-Glutamate 5-semialdehyde | cytosol | - | WP_089316339.1 | -
G5SADs: L-glutamate 5-semialdehyde dehydratase (spontaneous) | L-Glutamate 5-semialdehyde => 1-Pyrroline-5-carboxylate + H+ + H2O | cytosol | - | none (spontaneous) | -
P5CR: Pyrroline-5-carboxylate reductase | 1-Pyrroline-5-carboxylate + 2 H+ + NADPH => NADP+ + L-Proline | cytosol | 1.5.1.2 | WP_089315577.1 | -
P5CRx: Pyrroline-5-carboxylate reductase(nadh) | 1-Pyrroline-5-carboxylate + 2 H+ + NADH => NAD+ + L-Proline | cytosol | 1.5.99.8 | WP_089315577.1 | -
GLU5K: Glutamate 5-kinase | ATP + L-Glutamate => ADP + L-Glutamate 5-phosphate | cytosol | 2.7.2.11 | WP_089309476.1 | -
G5SD: Glutamate-5-semialdehyde dehydrogenase | L-Glutamate 5-phosphate + H+ + NADPH => L-Glutamate 5-semialdehyde + NADP+ + Phosphate | cytosol | 1.2.1.41 | WP_089309475.1 | -
G5SD2: Glutamate 5 semialdehyde dehydrogenase | L-Glutamate 5-phosphate + H+ + NADH => L-Glutamate 5-semialdehyde + NAD+ + Phosphate | cytosol | 1.2.1.41 | WP_089309475.1 | -
UNK3: 2-keto-4-methylthiobutyrate transamination | L-Glutamate + 2-keto-4-methylthiobutyrate => 2-Oxoglutarate + L-Methionine | cytosol | 2.6.1.5, 2.6.1.57 | WP_089316249.1 | -
ABTA: 4-aminobutyrate transaminase | 4-Aminobutanoate + 2-Oxoglutarate => L-Glutamate + Succinic semialdehyde | cytosol | 2.6.1.19 | WP_089309592.1 or WP_089315821.1 | -
GHBDHx: Gamma-hydroxybutyrate dehydrogenase (NADH) | H+ + NADH + Succinic semialdehyde <=> Gamma-hydroxybutyrate + NAD+ | cytosol | 1.1.1.61 | WP_089312931.1 | -
SSALx: Succinate-semialdehyde dehydrogenase (NAD) | H2O + NAD+ + Succinic semialdehyde => 2 H+ + NADH + Succinate | cytosol | 1.2.1.24 | WP_089311933.1 or WP_089312130.1 or WP_089316221.1 or (WP_089314886.1 and WP_089315612.1) | -
SSALy: Succinate-semialdehyde dehydrogenase (NADP) | H2O + NADP+ + Succinic semialdehyde => 2 H+ + NADPH + Succinate | cytosol | 1.2.1.79 | WP_089309594.1 or WP_089311933.1 or WP_089312130.1 or WP_089314886.1 or WP_089315612.1 or WP_089316221.1 or (WP_089314886.1 and WP_089315612.1) | -
ORNTA: Ornithine transaminase | 2-Oxoglutarate + Ornithine => L-Glutamate + L-Glutamate 5-semialdehyde | cytosol | 2.6.1.13 | WP_089311508.1 | -
PTRCTA: Putrescine Transaminase | 2-Oxoglutarate + Putrescine => 4-Aminobutanal + L-Glutamate | cytosol | 2.6.1.82 | WP_089315821.1 | -
ABUTD: Aminobutyraldehyde dehydrogenase | 4-Aminobutanal + H2O + NAD+ => 4-Aminobutanoate + 2 H+ + NADH | cytosol | 1.2.1.3 | WP_089311170.1 or WP_089312850.1 | -
ADMDC: Adenosylmethionine decarboxylase | S-Adenosyl-L-methionine + H+ => S-Adenosylmethioninamine + CO2 | cytosol | 4.1.1.50 | - | -
SPMS: Spermidine synthase | S-Adenosylmethioninamine + Putrescine => 5-Methylthioadenosine + H+ + Spermidine | cytosol | 2.5.1.16 | WP_089311551.1 | -
MTAP: 5  methylthioadenosine phosphorylase | 5-Methylthioadenosine + Phosphate => Adenine + 5-Methylthio-5-deoxy-D-ribose 1-phosphate | cytosol | 2.4.2.28 | WP_089311241.1 | -
MTRI: 5-methylthioribose-1-phosphate isomerase | 5-Methylthio-5-deoxy-D-ribose 1-phosphate <=> 5-Methylthio-5-deoxy-D-ribulose 1-phosphate | cytosol | 5.3.1.23 | WP_089315352.1 | -
MDRPD: 5-Methylthio-5-deoxy-D-ribulose 1-phosphate dehydratase | 5-Methylthio-5-deoxy-D-ribulose 1-phosphate => H2O + 2,3-diketo-5-methylthio-1-phosphopentane | cytosol | 4.2.1.109 | - | -
DKMPPD2: 2 3 diketo 5 methylthio 1 phosphopentane degradation reaction | 3 H2O + 2,3-diketo-5-methylthio-1-phosphopentane => Formate + 6 H+ + Phosphate + 2-keto-4-methylthiobutyrate | cytosol | - | - | -
AGMT: Agmatinase | Agmatine + H2O => Putrescine + Urea | cytosol | 3.5.3.11 | WP_089311496.1 | -
AMPTASEPG: Aminopeptidase (pro-gly) | H2O + L-Prolinylglycine => Glycine + L-Proline | cytosol | - | WP_089312481.1 or WP_089314487.1 | -
CBPS: Carbamoyl-phosphate synthase (glutamine-hydrolysing) | 2 ATP + L-Glutamine + H2O + Bicarbonate => 2 ADP + Carbamoyl phosphate + L-Glutamate + 2 H+ + Phosphate | cytosol | 6.3.5.5 | WP_089312396.1 | -

Genes: WP_089309592.1, WP_089315821.1, WP_089311170.1, WP_089312850.1, WP_089316350.1, WP_089316331.1, WP_089316902.1, WP_089316339.1, WP_089316332.1, WP_089311496.1, WP_089316349.1, WP_089312481.1, WP_089314487.1, WP_089316334.1, WP_089316699.1, WP_089312396.1, WP_089309475.1, WP_089312931.1, WP_089309476.1, WP_089311241.1, WP_089315352.1, WP_089313332.1, WP_089316333.1, WP_089313825.1, WP_089314559.1, WP_089315259.1, WP_089315849.1, WP_089311508.1, WP_089310245.1, WP_089314413.1, WP_089315577.1, WP_089315543.1, WP_089311551.1, WP_089311933.1, WP_089312130.1, WP_089316221.1, WP_089314886.1, WP_089315612.1, WP_089309594.1, WP_089316249.1